Protein modification > phosphorylation > protein serine/threonine phosphatase superfamily > PPM/PP2C Mn/Mg-dependent phosphatase families
Chenopodium quinoa, MapMan bin assignment (PLAZA 5.0)

Identifier: 18.4.25.2
Parent bin: Protein modification > phosphorylation > protein serine/threonine phosphatase superfamily
Child terms with annotated genes: Protein modification > phosphorylation > protein serine/threonine phosphatase superfamily > PPM/PP2C Mn/Mg-dependent phosphatase families > clade A phosphatase (8); Protein modification > phosphorylation > protein serine/threonine phosphatase superfamily > PPM/PP2C Mn/Mg-dependent phosphatase families > clade J phosphatase (3); Protein modification > phosphorylation > protein serine/threonine phosphatase superfamily > PPM/PP2C Mn/Mg-dependent phosphatase families > clade B phosphatase (6); Protein modification > phosphorylation > protein serine/threonine phosphatase superfamily > PPM/PP2C Mn/Mg-dependent phosphatase families > clade C phosphatase (8); Protein modification > phosphorylation > protein serine/threonine phosphatase superfamily > PPM/PP2C Mn/Mg-dependent phosphatase families > clade D phosphatase (14); Protein modification > phosphorylation > protein serine/threonine phosphatase superfamily > PPM/PP2C Mn/Mg-dependent phosphatase families > clade E phosphatase (17); Protein modification > phosphorylation > protein serine/threonine phosphatase superfamily > PPM/PP2C Mn/Mg-dependent phosphatase families > clade F phosphatase (14); Protein modification > phosphorylation > protein serine/threonine phosphatase superfamily > PPM/PP2C Mn/Mg-dependent phosphatase families > clade G phosphatase (DBP) (9); Protein modification > phosphorylation > protein serine/threonine phosphatase superfamily > PPM/PP2C Mn/Mg-dependent phosphatase families > clade H phosphatase (8); Protein modification > phosphorylation > protein serine/threonine phosphatase superfamily > PPM/PP2C Mn/Mg-dependent phosphatase families > clade I phosphatase (2)

Protein modification > phosphorylation > protein serine/threonine phosphatase superfamily > PPM/PP2C Mn/Mg-dependent phosphatase families > clade A phosphatase (8):
AUR62010911, AUR62012136, AUR62020044, AUR62021414, LOC110683034, LOC110688356, LOC110722303, LOC110728959

Protein modification > phosphorylation > protein serine/threonine phosphatase superfamily > PPM/PP2C Mn/Mg-dependent phosphatase families > clade J phosphatase (3):
LOC110734447 AUR62032286 AUR62032285

Protein modification > phosphorylation > protein serine/threonine phosphatase superfamily > PPM/PP2C Mn/Mg-dependent phosphatase families > clade B phosphatase (6):
- AUR62013380
- AUR62020159
- AUR62038533
- LOC110683221 (probable protein phosphatase 2C 2)
- LOC110688236 (probable protein phosphatase 2C 25)
- LOC110699296 (probable protein phosphatase 2C 2)

Protein modification > phosphorylation > protein serine/threonine phosphatase superfamily > PPM/PP2C Mn/Mg-dependent phosphatase families > clade C phosphatase (8):
- AUR62041206
- LOC110694871 (probable protein phosphatase 2C 40)
- LOC110731632 (probable protein phosphatase 2C 4)
- LOC110730215 (protein phosphatase 2C 29-like)
- LOC110688426 (probable protein phosphatase 2C 4)
- LOC110690726 (probable protein phosphatase 2C 4)
- LOC110684065 (probable protein phosphatase 2C 4)
- LOC110732507 (protein phosphatase 2C 29-like)

Protein modification > phosphorylation > protein serine/threonine phosphatase superfamily > PPM/PP2C Mn/Mg-dependent phosphatase families > clade D phosphatase (14):
AUR62010018, AUR62031279, LOC110738218, AUR62026415, LOC110732888, AUR62015370, AUR62016222, LOC110732191, LOC110739032, LOC110689807, LOC110706047, AUR62027354, LOC110734514, AUR62026230

Protein modification > phosphorylation > protein serine/threonine phosphatase superfamily > PPM/PP2C Mn/Mg-dependent phosphatase families > clade E phosphatase (17):
- AUR62005240
- AUR62016166
- AUR62022042
- AUR62022043
- AUR62022044
- AUR62035082
- AUR62037352
- LOC110697737 (probable protein phosphatase 2C 52)
- LOC110698099 (probable protein phosphatase 2C 65)
- LOC110701083 (probable protein phosphatase 2C 33)
- LOC110705481 (probable protein phosphatase 2C 72)
- LOC110705483 (probable protein phosphatase 2C 12)
- LOC110705484 (probable protein phosphatase 2C 72)
- LOC110705485 (probable protein phosphatase 2C 72)
- LOC110725823 (probable protein phosphatase 2C 65)
- LOC110736412 (probable protein phosphatase 2C 33)
- LOC110736813 (probable protein phosphatase 2C 73)

Protein modification > phosphorylation > protein serine/threonine phosphatase superfamily > PPM/PP2C Mn/Mg-dependent phosphatase families > clade F phosphatase (14):
- AUR62006135
- AUR62010140
- AUR62019354
- AUR62019501
- AUR62020310
- AUR62036176
- AUR62037693
- AUR62038883
- LOC110685898 (probable protein phosphatase 2C 11)
- LOC110706591 (probable protein phosphatase 2C 10)
- LOC110709640 (probable protein phosphatase 2C 10)
- LOC110725773 (probable protein phosphatase 2C 11)
- LOC110737675 (probable protein phosphatase 2C 39)
- LOC110740212 (probable protein phosphatase 2C 9)

Protein modification > phosphorylation > protein serine/threonine phosphatase superfamily > PPM/PP2C Mn/Mg-dependent phosphatase families > clade G phosphatase (DBP) (9):
LOC110712783, LOC110711380, LOC110734225, LOC110732966, LOC110729765, AUR62024858, AUR62011247, AUR62032363, AUR62035145

Protein modification > phosphorylation > protein serine/threonine phosphatase superfamily > PPM/PP2C Mn/Mg-dependent phosphatase families > clade H phosphatase (8):
- AUR62000998
- AUR62002830
- AUR62005248
- AUR62027436
- LOC110696560 (probable protein phosphatase 2C 12)
- LOC110709071 (probable protein phosphatase 2C 12)
- LOC110715359 (probable protein phosphatase 2C 15)
- LOC110736799 (probable protein phosphatase 2C 5)

Protein modification > phosphorylation > protein serine/threonine phosphatase superfamily > PPM/PP2C Mn/Mg-dependent phosphatase families > clade I phosphatase (2):
AUR62024798 AUR62032423
